# Cytoskeleton organisation > actin and tubulin folding > Prefoldin co-chaperone complex > component PFD6

Organism: Quercus lobata
Source: MapMan bin assignment (PLAZA 5.0)

Genes assigned to this bin (2):
- QL05p058391
- QL06p022817

Identifier: 20.3.2.6
Parent bin: Cytoskeleton organisation > actin and tubulin folding > Prefoldin co-chaperone complex
